# Paraburkholderia caribensis 852011

Carbohydrate-active enzymes of this genome, by CAZy family (locus or protein name [GenBank protein]).
Taxonomy ID: 75105
Lineage: cellular organisms; Bacteria; Pseudomonadati; Pseudomonadota; Betaproteobacteria; Burkholderiales; Burkholderiaceae; Paraburkholderia
Glycoside Hydrolases (GH) in 49 proteins; GlycosylTransferases (GT) in 86 proteins; Carbohydrate Esterases (CE) in 5 proteins; Carbohydrate-Binding Modules (CBM) in 11 proteins

GH1 (1): A9O66_16445 [QLB64113.1]
GH3 (1): A9O66_04345 [QLB61677.1]
GH8 (1): A9O66_28545 [QLB66201.1]
GH13 (2): A9O66_21515 [QLB64994.1]; A9O66_21490 [QLB64991.1]
GH15 (1): A9O66_14275 [QLB63447.1]
GH19 (1): A9O66_32435 [QLB67184.1]
GH23 (8): A9O66_10035 [QLB62691.1]; A9O66_05585 [QLB61899.1]; A9O66_22970 [QLB65255.1]; A9O66_35440 [QLB67692.1]; A9O66_23765 [QLB66439.1]; A9O66_13315 [QLB63279.1]; A9O66_32575 [QLB67208.1]; A9O66_21755 [QLB66398.1]
GH23+CBM50+CBM50 (1): A9O66_04220 [QLB63841.1]
GH28 (2): A9O66_00810 [QLB63779.1]; A9O66_16305 [QLB66268.1]
GH31 (1): A9O66_17140 [QLB64240.1]
GH35 (2): A9O66_37005 [QLB67958.1]; A9O66_30155 [QLB66794.1]
GH36 (1): A9O66_37010 [QLB67959.1]
GH37 (1): A9O66_34915 (TreA) [QLB67599.1]
GH42 (2): A9O66_30150 [QLB66793.1]; A9O66_12905 [QLB63984.1]
GH73 (1): A9O66_09790 [QLB62644.1]
GH77 (1): A9O66_21510 [QLB64993.1]
GH102 (1): A9O66_11230 [QLB62904.1]
GH103 (1): A9O66_04830 [QLB61764.1]
GH133 (1): A9O66_12845 [QLB63195.1]
GH148 (1): A9O66_28460 [QLB66186.1]
GH166 (1): A9O66_15255 [QLB63616.1]
GH166+CE21 (1): A9O66_17530 [QLB64312.1]
GH171 (1): A9O66_17785 [QLB66298.1]
GH176 (1): A9O66_18295 [QLB64438.1]
GHnc (8): A9O66_09080 [QLB62519.1]; A9O66_30355 [QLB68032.1]; A9O66_12850 [QLB63196.1]; A9O66_36595 [QLB67883.1]; A9O66_12440 [QLB63125.1]; A9O66_17165 [QLB64244.1]; A9O66_25825 [QLB66485.1]; A9O66_01155 [QLB61122.1]
GHnc+GH13 (1): A9O66_21485 [QLB64990.1]
GT2 (16): A9O66_09935 [QLB62673.1]; A9O66_01260 [QLB61142.1]; A9O66_00135 [QLB60950.1]; A9O66_00525 [QLB61018.1]; A9O66_01830 [QLB61239.1]; A9O66_05135 [QLB61821.1]; A9O66_14345 [QLB63458.1]; A9O66_28535 [QLB66199.1]; A9O66_22965 [QLB65254.1]; A9O66_25020 [QLB65629.1]; A9O66_16375 [QLB64100.1]; A9O66_13410 [QLB63297.1]; A9O66_23115 [QLB65283.1]; A9O66_25460 [QLB65704.1]; A9O66_13085 [QLB63237.1]; A9O66_13215 [QLB63261.1]
GT2+GT2 (1): A9O66_13090 [QLB63990.1]
GT4 (31): A9O66_00090 [QLB60941.1]; A9O66_01275 [QLB61145.1]; A9O66_00105 [QLB60944.1]; A9O66_04945 [QLB61786.1]; A9O66_04260 [QLB61663.1]; A9O66_01200 [QLB61131.1]; A9O66_01280 [QLB61146.1]; A9O66_09630 [QLB62617.1]; A9O66_00085 [QLB60940.1]; A9O66_13405 [QLB63296.1]; A9O66_14605 [QLB63505.1]; A9O66_35895 [QLB67767.1]; A9O66_25450 [QLB65702.1]; A9O66_28440 (fragment) [QLB66182.1]; A9O66_12505 [QLB63137.1]; A9O66_28470 (fragment) [QLB66188.1]; A9O66_12535 [QLB63143.1]; A9O66_13105 [QLB63240.1]; A9O66_36905 [QLB67943.1]; A9O66_14355 [QLB64019.1]; A9O66_15245 [QLB63614.1]; A9O66_12480 [QLB63133.1]; A9O66_35905 [QLB67769.1]; A9O66_28445 [QLB66183.1]; A9O66_21165 [QLB64932.1]; A9O66_12525 [QLB63141.1]; A9O66_17555 [QLB64317.1]; A9O66_26360 (fragment) [QLB65851.1]; A9O66_25470 [QLB65706.1]; A9O66_12485 [QLB63134.1]; A9O66_30670 [QLB66885.1]
GT4+GT4 (1): A9O66_01320 [QLB61154.1]
GT5 (2): A9O66_15475 [QLB63655.1]; A9O66_17285 [QLB64266.1]
GT9 (4): A9O66_05350 [QLB61857.1]; A9O66_06525 [QLB62065.1]; A9O66_13430 [QLB63300.1]; A9O66_19255 [QLB64601.1]
GT19 (1): A9O66_02370 [QLB61335.1]
GT20 (3): A9O66_01190 [QLB61129.1]; A9O66_04270 [QLB61665.1]; A9O66_14045 [QLB63406.1]
GT21 (1): A9O66_01520 [QLB61189.1]
GT26 (1): A9O66_25015 [QLB65628.1]
GT28 (1): A9O66_11360 [QLB62924.1]
GT30 (1): A9O66_13440 [QLB63302.1]
GT35 (2): A9O66_20025 [QLB64738.1]; A9O66_28090 [QLB66130.1]
GT41 (5): A9O66_09540 [QLB62601.1]; A9O66_09565 [QLB62604.1]; A9O66_13800 [QLB63367.1]; A9O66_09560 [QLB63939.1]; A9O66_09545 [QLB63938.1]
GT51 (6): A9O66_00605 [QLB61032.1]; A9O66_02050 [QLB61277.1]; A9O66_10605 [QLB62792.1]; A9O66_11720 [QLB62993.1]; A9O66_32230 [QLB67151.1]; A9O66_21035 [QLB64911.1]
GT83 (1): A9O66_00540 [QLB63770.1]
GT104 (1): A9O66_04325 [QLB61673.1]
GT119 (2): A9O66_11355 [QLB62923.1]; A9O66_08700 [QLB62453.1]
GT121 (1): A9O66_14360 [QLB63460.1]
GTnc (5): A9O66_00100 [QLB60943.1]; A9O66_01265 [QLB61143.1]; A9O66_21175 [QLB64934.1]; A9O66_12540 [QLB63144.1]; A9O66_36345 [QLB68196.1]
CE4 (2): A9O66_02215 [QLB61307.1]; A9O66_26380 [QLB65855.1]
CE9 (1): A9O66_07335 [QLB62207.1]
CE11 (1): A9O66_11395 [QLB62931.1]
CBM48+GH13 (4): A9O66_21505 [QLB66395.1]; A9O66_21495 [QLB64992.1]; A9O66_21500 [QLB66394.1]; A9O66_17290 [QLB64267.1]
CBM50 (6): A9O66_00715 [QLB61050.1]; A9O66_04075 [QLB61633.1]; A9O66_34390 [QLB67511.1]; A9O66_26450 [QLB65868.1]; A9O66_28505 [QLB66194.1]; A9O66_21840 [QLB65053.1]